# Exopolysaccharide biosynthesis - Geoalkalibacter subterraneus
KEGG pathway gsb00543
Organism: Geoalkalibacter subterraneus (Prokaryotes > Bacteria > Thermodesulfobacteriota > Geoalkalibacter)
Derived from the reference map by orthology, which does not show that the pathway is active here.
Class: Metabolism > Glycan biosynthesis and metabolism

Extracellular polysaccharides or exopolysaccharides (EPS) are diverse macromolecules synthesized by microorganisms and secreted into the surrounding environment. Major parts of biofilms for bacterial communities are formed by exopolysaccharides, such as colonic acid, alginate, Psl polysaccharide, poly-N-acetyl-glucosamine and vibrio polysaccharide. Other examples of EPSs include amylovoran and stewartan in plant-pathogenic bacteria, as well as industrially used xanthan.

## Genes
* GSUB_13485: N-glycosyltransferase [K11936; EC 2.4.1.-]
* GSUB_13480: hypothetical protein [K11937]
* GSUB_10370: hypothetical protein [K13665]
